L-lysine biosynthesis via DAP pathway in Actinomadura physcomitrii

Class: Amino-acid biosynthesis. Proteins placed by automatic annotation (unreviewed entries).

Sub-pathway: (S)-tetrahydrodipicolinate from L-aspartate
Step 1 of 4: aspartate kinase (EC 2.7.2.4). Genes: F8568_013125 (A0A6I4M8J9)
  L-aspartate + ATP = 4-phospho-L-aspartate + ADP [RHEA:23776]
Step 2 of 4: aspartate-semialdehyde dehydrogenase (EC 1.2.1.11). Genes: asd (F8568_035340, A0A6I4MS41)
  L-aspartate 4-semialdehyde + phosphate + NADP(+) = 4-phospho-L-aspartate + NADPH + H(+) [RHEA:24284]
Step 3 of 4: 4-hydroxy-tetrahydrodipicolinate synthase (EC 4.3.3.7). Genes: dapA (F8568_029705, A0A6I4MLQ3)
  L-aspartate 4-semialdehyde + pyruvate = (2S,4S)-4-hydroxy-2,3,4,5-tetrahydrodipicolinate + H2O + H(+) [RHEA:34171]
Step 4 of 4: 4-hydroxy-tetrahydrodipicolinate reductase (EC 1.17.1.8). Genes: dapB (F8568_029800, A0A6I4MNY9)
  (S)-2,3,4,5-tetrahydrodipicolinate + NADP(+) + H2O = (2S,4S)-4-hydroxy-2,3,4,5-tetrahydrodipicolinate + NADPH + H(+) [RHEA:35331]
  (S)-2,3,4,5-tetrahydrodipicolinate + NAD(+) + H2O = (2S,4S)-4-hydroxy-2,3,4,5-tetrahydrodipicolinate + NADH + H(+) [RHEA:35323]

Sub-pathway: LL-2,6-diaminopimelate from (S)-tetrahydrodipicolinate (succinylase route)
Step 1 of 3: 2,3,4,5-tetrahydropyridine-2,6-dicarboxylate N-succinyltransferase (EC 2.3.1.117). Genes: dapD (F8568_020000, A0A6I4MF73)
  (S)-2,3,4,5-tetrahydrodipicolinate + succinyl-CoA + H2O = (S)-2-succinylamino-6-oxoheptanedioate + CoA [RHEA:17325]

Sub-pathway: DL-2,6-diaminopimelate from LL-2,6-diaminopimelate
Step 1 of 1: diaminopimelate epimerase (EC 5.1.1.7). Genes: dapF (F8568_029515, A0A6I4MJW3)
  (2S,6S)-2,6-diaminopimelate = meso-2,6-diaminopimelate [RHEA:15393]

Sub-pathway: L-lysine from DL-2,6-diaminopimelate
Step 1 of 1: diaminopimelate decarboxylase (EC 4.1.1.20). Genes: lysA (F8568_038115, A0A6I4MIP3)
  meso-2,6-diaminopimelate + H(+) = L-lysine + CO2 [RHEA:15101]
